MYB30 targets
Arabidopsis thaliana, PlantRegMap

Transcription factor gene: AT3G28910
Family: MYB
Product: myb domain protein 30
Method: promoter scan with the factor's binding motif, no further support

Genes with the motif in their promoter (621):
4CL2, 5PTase12, AAT1, ABCG12, ACAT2, ACD11, ACR10, ADA2B, ADC1, ADT6, AFR, AGD2, AGG3, AGL71, AMT1;2, AOP3, ARGAH2, ARK2, ARR6, AT-HSFA7B, AT1G01250, AT1G01710, AT1G02030, AT1G05040, AT1G05136,
AT1G06000, AT1G07760, AT1G07990, AT1G08005, AT1G09590, AT1G10640, AT1G11112, AT1G11230, AT1G12211, AT1G12230, AT1G12380, AT1G12540, AT1G17790, AT1G19230, AT1G20270, AT1G20680, AT1G21160, AT1G21680, AT1G23180, AT1G23600, AT1G23770, AT1G23790, AT1G23970, AT1G25420, AT1G26500,
AT1G26660, AT1G27710, AT1G27870, AT1G28007, AT1G28080, AT1G28250, AT1G28600, AT1G29270, AT1G30160, AT1G30760, AT1G31400, AT1G33080, AT1G33290, AT1G33709, AT1G33710, AT1G34040, AT1G34575, AT1G35375, AT1G36095, AT1G36675, AT1G36992, AT1G44030, AT1G49390, AT1G49650, AT1G49990,
AT1G51310, AT1G51990, AT1G55365, AT1G57850, AT1G58070, AT1G59453, AT1G61430, AT1G61760, AT1G61850, AT1G61920, AT1G62030, AT1G62080, AT1G64140, AT1G64142, AT1G65950, AT1G66480, AT1G67300, AT1G67880, AT1G68200, AT1G68220, AT1G72580, AT1G72590, AT1G73200, AT1G73710, AT1G73780,
AT1G74330, AT1G75460, AT1G75800, AT1G76530, AT1G77122, AT1G77260, AT1G77680, AT1G77750, AT1G78170, AT1G78210, AT1G78850, AT1G78990, AT1G79060, AT1G80230, AT2G01330, AT2G01554, AT2G04790, AT2G07674, AT2G07745, AT2G10920, AT2G10975, AT2G11620, AT2G11890, AT2G12875, AT2G13440,
AT2G14045, AT2G14255, AT2G16490, AT2G16530, AT2G16575, AT2G17723, AT2G18740, AT2G19910, AT2G20940, AT2G20950, AT2G22030, AT2G22821, AT2G22890, AT2G23118, AT2G25312, AT2G27285, AT2G28330, AT2G29070, AT2G29590, AT2G29654, AT2G30190, AT2G30430, AT2G30550, AT2G30560, AT2G30820,
AT2G30985, AT2G31590, AT2G31670, AT2G32785, AT2G33051, AT2G33930, AT2G35637, AT2G35970, AT2G36881, AT2G37150, AT2G37160, AT2G38660, AT2G38800, AT2G41870, AT2G42020, AT2G42350, AT2G42360, AT2G42650, AT2G43386, AT2G43480, AT2G44330, AT2G44630, AT2G44640, AT2G44735, AT2G45930,
AT2G45940, AT2G47090, AT2G47115, AT2G48121, AT3G02390, AT3G03430, AT3G03560, AT3G03570, AT3G03940, AT3G03980, AT3G05600, AT3G05602, AT3G07190, AT3G07350, AT3G07710, AT3G08505, AT3G08570, AT3G09505, AT3G09750, AT3G10350, AT3G12835, AT3G12900, AT3G13275, AT3G13277, AT3G13740,
AT3G14120, AT3G15870, AT3G17680, AT3G18460, AT3G18470, AT3G19615, AT3G22450, AT3G22940, AT3G23460, AT3G24068, AT3G24070, AT3G24190, AT3G24360, AT3G26550, AT3G26860, AT3G27600, AT3G27880, AT3G27990, AT3G28280, AT3G28430, AT3G32200, AT3G42728, AT3G43580, AT3G43583, AT3G44220,
AT3G44330, AT3G44970, AT3G45210, AT3G45580, AT3G46410, AT3G46666, AT3G48960, AT3G49220, AT3G49480, AT3G49900, AT3G49930, AT3G50140, AT3G50180, AT3G50250, AT3G50350, AT3G50682, AT3G52110, AT3G52765, AT3G52830, AT3G53810, AT3G53940, AT3G55760, AT3G56920, AT3G57310, AT3G57360,
AT3G57620, AT3G61198, AT3G61270, AT3G61840, AT4G01240, AT4G02325, AT4G02405, AT4G03100, AT4G03150, AT4G05080, AT4G05090, AT4G05095, AT4G05632, AT4G06599, AT4G06740, AT4G08270, AT4G08691, AT4G08868, AT4G08967, AT4G09210, AT4G09260, AT4G09580, AT4G09630, AT4G11911, AT4G12280,
AT4G13210, AT4G14301, AT4G15750, AT4G16090, AT4G16830, AT4G16940, AT4G17486, AT4G17765, AT4G18150, AT4G19270, AT4G19620, AT4G19940, AT4G21213, AT4G22240, AT4G22630, AT4G23760, AT4G26120, AT4G26860, AT4G26870, AT4G26880, AT4G27380, AT4G27570, AT4G27790, AT4G27810, AT4G27850,
AT4G28362, AT4G28405, AT4G28800, AT4G28811, AT4G29700, AT4G31630, AT4G32230, AT4G32350, AT4G32370, AT4G33180, AT4G33690, AT4G34480, AT4G35210, AT4G36460, AT4G36850, AT4G37380, AT4G37880, AT4G38950, AT4G39986, AT5G01870, AT5G01881, AT5G01910, AT5G02220, AT5G02950, AT5G03140,
AT5G04060, AT5G07400, AT5G07600, AT5G07610, AT5G07650, AT5G07890, AT5G08415, AT5G08420, AT5G09450, AT5G09620, AT5G09830, AT5G10160, AT5G11220, AT5G12090, AT5G12910, AT5G14030, AT5G14280, AT5G17750, AT5G17847, AT5G17910, AT5G19257, AT5G20400, AT5G20550, AT5G25010, AT5G25020,
AT5G25230, AT5G26280, AT5G27247, AT5G28235, AT5G28500, AT5G29044, AT5G31412, AT5G35510, AT5G35890, AT5G37310, AT5G37340, AT5G37350, AT5G38060, AT5G38212, AT5G39130, AT5G39160, AT5G40460, AT5G40640, AT5G41670, AT5G41860, AT5G42635, AT5G42770, AT5G43440, AT5G43690, AT5G45440,
AT5G47340, AT5G47660, AT5G48360, AT5G49350, AT5G49530, AT5G50030, AT5G50330, AT5G50610, AT5G50710, AT5G51360, AT5G51770, AT5G52220, AT5G52710, AT5G55780, AT5G57480, AT5G57730, AT5G59210, AT5G59700, AT5G59930, AT5G63480, AT5G65580, AT5G66053, AT5G66150, AT5G66430, AT5G66817,
ATAF1, ATB2, AtIPCS1, ATMDAR2, ATMG00680, ATMG01020, ATMRK1, ATS, AUG6, AXS2, BBX21, BGAL8, BGLU24, BIO1, BON3, BZO1, Cand8, CB5LP, CBR, CCX4, ChlAKR, CHX25, CINV1, CIPK4, CKL6,
CLC-B, CLE27, CLE5, CNGC16, CNGC19, COL2, CPK16, CRF3, CRF7, CRK30, CRR28, CRT1b, CXE5, CYCA1;2, CYCB1;5, CYP705A23, CYP705A30, CYP716A2, CYP71B10, CYP71B13, CYSD1, DCL3, DCL4, ddf2, DEL2,
DGK5, DGL1, DHNAT1, DMS11, DOF4.3, DOF4.5, DPL1, ECT1, EDA39, EDL3, ELF5A-1, EMB1135, emb2458, ERF2, ESR1, ETG1, EXO70D2, EXO70H8, EXPB1, FD3, FIS1B, FLA15, FOLK, FTM1, G4,
GAD2, GATA10, GATL4, GAUT4, GCT, GDPD6, GDU7, GEM, GER2, GGH3, GGT4, GH9B5, GIK, GLN1.3, GOA, GRF6, GRP7, GUN1, HAF01, HDG11, HHP2, HIT3, HMGB5, HSFA7A, HSP17.4,
ILL5, IRX14, JP630, KCS19, KUOX1, LCV1, LEC1, LIG1, LLG3, LRX2, MED8, MEE16, MES13, MIR402, MIR404, MIR856, MIR869, MLO9, MMZ1, MMZ2, MOP10, MYB6, MYB94, NAC053, NDF5,
NDT1, NET1B, NF-YC4, NF-YC6, NF-YC7, NFU1, NFXL1, NHL22, NRAMP2, NUDT16, NUDT5, NUP1, OEP16-3, OTP81, P5CS1, PAO1, PAP29, PD1, PDV2, PEN1, PEP, PFA-DSP2, PGSIP1, PHT1;2, PHT1;3,
PHV, PIN1, PLA2-DELTA, PLDBETA1, PP2-B5, PP2A-2, PPD1, PRMT7, PRP39-2, PRSL1, PSP, PSRP5, PSY1R, PUB39, RABA4B, RALF23, RBOHA, RGE1, RHS13, RLP27, RLP55, RPA1A, RPB5D, RPT2b, RUG2,
SAG13, SAP130a, SAP130b, SAUR23, SAUR24, SAUR9, SCPL15, scpl29, SDH2-3, SEN1, SGR4, SIP1A, SK 11, SNOR108, SOS3, SR34b, STE14A, STN8, SUC2, SZF1, TAR1, TCP11, TGA6, THO7, TOC159,
TPS-CIN, TPS12, TPX1, TRB1, TRP1, TT5, TY1, UBC16, UBQ3, UBQ6, UGT71C4, UGT89B1, ULI3, VIIIB, WAK1, WIP1, WOX13, WPP1, WRKY27, XTH33, ZIP11
